Metabolic network seed_Seed269799_3 of Geobacter metallireducens (strain ATCC 53774 / DSM 7210 / GS-15): one group of reactions.

- cobalt-precorrin 5A acylhydrolase (rxn07586): 9 H(+) + Co-precorrin-5B + acetaldehyde <=> Cobalt-precorrin 5 + H2O [cytoplasm]. Genes: peg.512

Group: Hydrolases: acting on carbon-carbon bonds (EC 3.7)
